EMBL GEMs Oscillochloris trichoides DG 6: Threonine and Lysine Metabolism
Organism: Oscillochloris trichoides DG 6
9 reactions and 8 genes.
The model file names no subsystems; reactions are grouped by the subsystem or pathway that their identifiers have in BiGG, VMH, KEGG or MetaCyc, so a group may be only a fragment of its pathway.

- L-Aspartate + ATP <-> 4-Phospho-L-aspartate + ADP in the cytosol. Aspartate kinase (EC 2.7.2.4), encoded by WP_006561301.1 or WP_006562097.1.
- L-Allo-threonine + NADP+ <-> L-2-Amino-3-oxobutanoate + H+ + NADPH in the cytosol. L-allo-threonine dehydrogenase (EC 1.1.1.381), encoded by WP_006563567.1.
- Meso-2,6-Diaminoheptanedioate + H+ -> CO2 + L-Lysine in the cytosol. Diaminopimelate decarboxylase (EC 4.1.1.20), encoded by WP_006561759.1.
- L-Homoserine + NADP+ <-> L-Aspartate 4-semialdehyde + H+ + NADPH in the cytosol. Homoserine dehydrogenase (NADPH) (EC 1.1.1.3), encoded by WP_006562097.1.
- ATP + L-Homoserine -> ADP + H+ + O-Phospho-L-homoserine in the cytosol. Homoserine kinase (EC 2.7.1.39), encoded by WP_006562563.1.
- H2O + O-Phospho-L-homoserine -> Phosphate + L-Threonine in the cytosol. Threonine synthase (EC 4.2.3.1), no gene assigned.
- H2O + N-Succinyl-LL-2,6-diaminoheptanedioate -> LL-2,6-Diaminoheptanedioate + Succinate in the cytosol. Succinyl-diaminopimelate desuccinylase (EC 3.5.1.18), encoded by WP_006561707.1 or WP_006561747.1.
- 2-Oxoglutarate + N-Succinyl-LL-2,6-diaminoheptanedioate <-> L-Glutamate + N-Succinyl-2-L-amino-6-oxoheptanedioate in the cytosol. Succinyldiaminopimelate transaminase (EC 2.6.1.17), no gene assigned.
- H2O + Succinyl-CoA + 2,3,4,5-Tetrahydrodipicolinate -> CoA + N-Succinyl-2-L-amino-6-oxoheptanedioate in the cytosol. Tetrahydrodipicolinate succinylase (EC 2.3.1.117), encoded by WP_006560562.1.

Genes: WP_006561301.1, WP_006562097.1, WP_006563567.1, WP_006561759.1, WP_006562563.1, WP_006561707.1, WP_006561747.1, WP_006560562.1